Organism: Phaeocystidibacter luteus. Proteins placed by automatic annotation (unreviewed entries).

Member: 3-hydroxyacyl-CoA dehydrogenase (EC 1.1.1.35). Genes: F8C67_09790 (A0A6N6RFI4)
  a (3S)-3-hydroxyacyl-CoA + NAD(+) = a 3-oxoacyl-CoA + NADH + H(+) [RHEA:22432]

Pathway: fatty acid beta-oxidation (lipid metabolism) in Phaeocystidibacter luteus.
